Biotin biosynthesis in Muriicola jejuensis

Class: Cofactor biosynthesis. Proteins placed by automatic annotation (unreviewed entries).

Sub-pathway: 7,8-diaminononanoate from 8-amino-7-oxononanoate (SAM route)
Step 1 of 1: adenosylmethionine--8-amino-7-oxononanoate transaminase (EC 2.6.1.62). Genes: bioA (GWK09_06855, A0A6P0UEB4)
  (8S)-8-amino-7-oxononanoate + S-adenosyl-L-methionine = S-adenosyl-4-methylsulfanyl-2-oxobutanoate + (7R,8S)-7,8-diammoniononanoate [RHEA:16861]

Sub-pathway: biotin from 7,8-diaminononanoate
Step 1 of 2: dethiobiotin synthase (EC 6.3.3.3). Genes: bioD (GWK09_06845, A0A6P0UB14)
  (7R,8S)-7,8-diammoniononanoate + CO2 + ATP = (4R,5S)-dethiobiotin + ADP + phosphate + 3 H(+) [RHEA:15805]
Step 2 of 2: biotin synthase (EC 2.8.1.6). Genes: bioB (GWK09_06865, A0A6P0UAA3)
  (4R,5S)-dethiobiotin + (sulfur carrier)-SH + 2 reduced [2Fe-2S]-[ferredoxin] + 2 S-adenosyl-L-methionine = (sulfur carrier)-H + biotin + 2 5'-deoxyadenosine + 2 L-methionine + 2 oxidized [2Fe-2S]-[ferredoxin] [RHEA:22060]
